Alanine, aspartate and glutamate metabolism in Ostreococcus lucimarinus (strain CCE9901)
Subsystem of Path2Models BMID000000141000, a genome-scale metabolic model of Ostreococcus lucimarinus (strain CCE9901). It holds 24 reactions and 17 genes.
The model assigns no subsystems; reactions are grouped by the KEGG pathway of their KEGG reaction, so a group may be only a fragment of its pathway. Arrows are two-way because the pipeline did not curate directions.

1. 5-phosphoribosylamine:diphosphate phospho-alpha-D-ribosyltransferase (glutamate-amidating), EC 2.4.2.14
   H2O + L-glutamine zwitterion + 5-phosphoribosyl diphosphate <-> diphosphate(3-) + 5-phosphonato-D-ribosylaminium(1-) + L-glutamate  (intracellular)
   Genes: OSTLU_19754

2. hydrogen-carbonate:L-glutamine amido-ligase (ADP-forming, carbamate-phosphorylating), EC 6.3.5.5
   H2O + 2 ATP + L-glutamine zwitterion + bicarbonate <-> 2 H(+) + carbamoyl phosphate(2-) + 2 ADP + L-glutamate + phosphate  (intracellular)
   Genes: PYR1S or PYR1L

3. carbamoyl-phosphate:L-aspartate carbamoyltransferase, EC 2.1.3.2
   H(+) + N-carbamoyl-L-aspartate(2-) + phosphate <-> carbamoyl phosphate(2-) + L-aspartate(1-)  (intracellular)
   Genes: PYR2

4. IMP:L-aspartate ligase (GDP-forming), EC 6.3.4.4
   H(+) + IMP(2-) + L-aspartate(1-) + GTP <-> 2 H(+) + GDP(2-) + N(6)-(1,2-dicarboxylatoethyl)-AMP(4-) + phosphate  (intracellular)
   Genes: OSTLU_19549

5. N6-(1,2-dicarboxyethyl)AMP AMP-lyase (fumarate-forming), EC 4.3.2.2
   AMP + fumarate(2-) <-> N(6)-(1,2-dicarboxylatoethyl)-AMP(4-)  (intracellular)
   Genes: OSTLU_29392

6. L-aspartate:L-glutamine amido-ligase (AMP-forming), EC 6.3.5.4
   H2O + ATP + L-glutamine zwitterion + L-aspartate(1-) <-> H(+) + diphosphate(3-) + AMP + L-asparagine zwitterion + L-glutamate  (intracellular)
   Genes: OSTLU_45116

7. L-aspartate:ammonia ligase (AMP-forming), EC 6.3.1.1, 6.3.5.4
   H(+) + diphosphate(3-) + AMP + L-asparagine zwitterion <-> NH4(+) + ATP + L-aspartate(1-)  (intracellular)
   Genes: OSTLU_45116

8. L-Aspartic acid:oxygen oxidoreductase (deaminating), EC 1.4.3.15, 1.4.3.16, 1.4.3.2
   H2O + dioxygen + L-aspartate(1-) <-> NH4(+) + hydrogen peroxide + oxaloacetate  (intracellular)
   Genes: OSTLU_24902

9. L-Glutamate:ammonia ligase (ADP-forming), EC 6.3.1.2
   H(+) + L-glutamine zwitterion + ADP + phosphate <-> NH4(+) + ATP + L-glutamate  (intracellular)
   Genes: OSTLU_39960

10. L-Aspartate:2-oxoglutarate aminotransferase, EC 2.6.1.1
   oxaloacetate + L-glutamate <-> 2-oxoglutarate + L-aspartate(1-)  (intracellular)
   Genes: OSTLU_31597 or OSTLU_30612

11. L-Alanine:2-oxoglutarate aminotransferase, EC 2.6.1.2
   pyruvate + L-glutamate <-> 2-oxoglutarate + L-alanine zwitterion  (intracellular)
   Genes: OSTLU_30612 or OSTLU_31597

12. 4-aminobutanoate:2-oxoglutarate aminotransferase, EC 2.6.1.19
   4-oxobutanoate + L-glutamate <-> 4-aminobutanoate + 2-oxoglutarate  (intracellular)
   Genes: OSTLU_38108

13. L-glutamate 1-carboxy-lyase (4-aminobutanoate-forming), EC 4.1.1.15, 4.1.1.19
   H(+) + L-glutamate <-> CO(2) + 4-aminobutanoate  (intracellular)
   Genes: OSTLU_36228

14. 4-aminobutyrate transaminase (pyruvate dependent), EC 2.6.1.-, 2.6.1.96
   4-oxobutanoate + L-alanine zwitterion <-> 4-aminobutanoate + pyruvate  (intracellular)
   Genes: OSTLU_38108

15. L-Alanine:glyoxylate aminotransferase, EC 2.6.1.44
   pyruvate + glycine <-> L-alanine zwitterion + glyoxylate  (intracellular)
   Genes: OSTLU_30612

16. L-Alanine:NAD+ oxidoreductase (deaminating), EC 1.4.1.1
   H2O + L-alanine zwitterion + NAD(+) <-> H(+) + NADH(2-) + NH4(+) + pyruvate  (intracellular)
   Genes: OSTLU_30612

17. (S)-1-pyrroline-5-carboxylate:NAD+ oxidoreductase, EC 1.5.1.-, 1.5.1.12
   2 H2O + (S)-1-pyrroline-5-carboxylate + NAD(+) <-> H(+) + NADH(2-) + L-glutamate  (intracellular)
   Genes: OSTLU_30910

18. (S)-1-pyrroline-5-carboxylate:NADP+ oxidoreductase, EC 1.5.1.12
   2 H2O + (S)-1-pyrroline-5-carboxylate + NADP(+) <-> H(+) + NADPH + L-glutamate  (intracellular)
   Genes: OSTLU_30910

19. L-glutamine:D-fructose-6-phosphate isomerase (deaminating), EC 2.6.1.16
   L-glutamine zwitterion + beta-D-fructofuranose 6-phosphate(2-) <-> 2-ammonio-2-deoxy-D-glucopyranose 6-phosphate(1-) + L-glutamate  (intracellular)
   Genes: OSTLU_31870

20. L-Glutamine amidohydrolase, EC 1.4.1.13, 1.4.7.1, 3.5.1.2, 3.5.1.38, 4.3.3.6, 6.3.5.4, 6.3.5.5
   H2O + L-glutamine zwitterion <-> NH4(+) + L-glutamate  (intracellular)
   Genes: OSTLU_39960

21. L-Asparagine amidohydrolase, EC 3.5.1.1, 3.5.1.38, 3.5.5.4
   NH4(+) + L-aspartate(1-) <-> L-asparagine zwitterion + H2O  (intracellular)
   Genes: OSTLU_45116

22. L-alanine:oxaloacetate aminotransferase, EC 2.6.1.12
   pyruvate + L-aspartate(1-) <-> L-alanine zwitterion + oxaloacetate  (intracellular)
   Genes: OSTLU_30612

23. L-Citrulline:L-aspartate ligase (AMP-forming), EC 6.3.4.5
   H(+) + diphosphate(3-) + AMP + (N(omega)-L-arginino)succinate(1-) <-> L-citrulline zwitterion + ATP + L-aspartate(1-)  (intracellular)
   Genes: OSTLU_19853

24. 2-(Nomega-L-arginino)succinate arginine-lyase (fumarate-forming), EC 4.3.2.1
   L-argininium(1+) + fumarate(2-) <-> (N(omega)-L-arginino)succinate(1-)  (intracellular)
   Genes: OSTLU_26950

Genes: OSTLU_19754, OSTLU_29392, OSTLU_19549, PYR1S, PYR1L, PYR2, OSTLU_45116, OSTLU_24902, OSTLU_31597, OSTLU_30612, OSTLU_19853, OSTLU_26950, OSTLU_38108, OSTLU_36228, OSTLU_39960, OSTLU_30910, OSTLU_31870